Organism: Fervidobacterium gondwanense DSM 13020. Proteins placed by automatic annotation (unreviewed entries).

Sub-pathway: D-glyceraldehyde 3-phosphate and glycerone phosphate from D-glucose
Step 2 of 4: glucose-6-phosphate isomerase (EC 5.3.1.9). Genes: pgi (SAMN02745226_01619, A0A1M7T726)
  alpha-D-glucose 6-phosphate = beta-D-fructose 6-phosphate [RHEA:11816]
Step 3 of 4: diphosphate--fructose-6-phosphate 1-phosphotransferase (EC 2.7.1.90). Genes: pfp (SAMN02745226_01736, A0A1M7T957)
  beta-D-fructose 6-phosphate + diphosphate = beta-D-fructose 1,6-bisphosphate + phosphate + H(+) [RHEA:13613]
Step 3 of 4: 6-phosphofructokinase (EC 2.7.1.11). Genes: pfkA (SAMN02745226_00328, A0A1M7RY15)
  beta-D-fructose 6-phosphate + ATP = beta-D-fructose 1,6-bisphosphate + ADP + H(+) [RHEA:16109]

Sub-pathway: D-glyceraldehyde 3-phosphate from glycerone phosphate
Step 1 of 1: triose-phosphate isomerase (EC 5.3.1.1). Genes: tpiA (SAMN02745226_01586, A0A1M7T648)
  D-glyceraldehyde 3-phosphate = dihydroxyacetone phosphate [RHEA:18585]

Sub-pathway: pyruvate from D-glyceraldehyde 3-phosphate
Step 2 of 5: phosphoglycerate kinase (EC 2.7.2.3). Genes: pgk (SAMN02745226_01587, A0A1M7T5Y9)
  (2R)-3-phosphoglycerate + ATP = (2R)-3-phospho-glyceroyl phosphate + ADP [RHEA:14801]
Step 3 of 5: phosphoglycerate mutase (2,3-diphosphoglycerate-dependent) (EC 5.4.2.11); phosphoglycerate mutase (2,3-diphosphoglycerate-independent) (EC 5.4.2.12). Genes: apgM (SAMN02745226_01580, A0A1M7T5P0)
  (2R)-2-phosphoglycerate = (2R)-3-phosphoglycerate [RHEA:15901]
Step 4 of 5: phosphopyruvate hydratase (EC 4.2.1.11). Genes: eno (SAMN02745226_00381, A0A1M7RZQ5)
  (2R)-2-phosphoglycerate = phosphoenolpyruvate + H2O [RHEA:10164]
Step 5 of 5: pyruvate kinase (EC 2.7.1.40). Genes: SAMN02745226_01071 (A0A1M7SM13)
  pyruvate + ATP = phosphoenolpyruvate + ADP + H(+) [RHEA:18157]

Not placed at a step:
Other members. Genes: SAMN02745226_00121 (A0A1M7RT37), SAMN02745226_01321 (A0A1M7SWA5)

Pathway: glycolysis (carbohydrate degradation) in Fervidobacterium gondwanense DSM 13020.
